Folate transport and metabolism - Marinobacter shengliensis
KEGG pathway mshe04981
Organism: Marinobacter shengliensis (Prokaryotes > Bacteria > other Gammaproteobacteria > Marinobacter)
The steps and any description are KEGG's general ones. This genome's genes are matched to them by orthology.
Class: Organismal Systems > Digestive system

Genes:
MAALD49_34010: 5-formyltetrahydrofolate cyclo-ligase [K01934; EC 6.3.3.2]
MAALD49_09170: dihydrofolate reductase [K00287; EC 1.5.1.3]
glyA2 (MAALD49_08250): serine hydroxymethyltransferase 3 [K00600; EC 2.1.2.1]
thyA (MAALD49_09160): thymidylate synthase [K00560; EC 2.1.1.45]
metH (MAALD49_19370): methionine synthase [K00548; EC 2.1.1.13]
